L-serine biosynthesis in Microcella alkalica

Class: Amino-acid biosynthesis. Proteins placed by automatic annotation (unreviewed entries).

Sub-pathway: L-serine from 3-phospho-D-glycerate
Step 1 of 3: phosphoglycerate dehydrogenase (EC 1.1.1.95); 2-oxoglutarate reductase (EC 1.1.1.399). Genes: FHX53_000065 (A0A839E2B5)
  (2R)-3-phosphoglycerate + NAD(+) = 3-phosphooxypyruvate + NADH + H(+) [RHEA:12641]
  (R)-2-hydroxyglutarate + NAD(+) = 2-oxoglutarate + NADH + H(+) [RHEA:49612]
Step 2 of 3: phosphoserine transaminase (EC 2.6.1.52). Genes: FHX53_001625 (A0A839EA37)
  O-phospho-L-serine + 2-oxoglutarate = 3-phosphooxypyruvate + L-glutamate [RHEA:14329]
  4-(phosphooxy)-L-threonine + 2-oxoglutarate = (R)-3-hydroxy-2-oxo-4-phosphooxybutanoate + L-glutamate [RHEA:16573]
Step 3 of 3: phosphoserine phosphatase (EC 3.1.3.3). Genes: FHX53_000710 (A0A839E764)
  O-phospho-L-serine + H2O = L-serine + phosphate [RHEA:21208]
  O-phospho-D-serine + H2O = D-serine + phosphate [RHEA:24873]
